Riboflavin metabolism - Bremerella sp. P1
KEGG pathway brem00740
Organism: Bremerella sp. P1 (Prokaryotes > Bacteria > Planctomycetota > Bremerella)
Derived from the reference map by orthology, which does not show that the pathway is active here.
Class: Metabolism > Metabolism of cofactors and vitamins

Riboflavin biosynthesis, plants and bacteria, GTP => riboflavin/FMN/FAD (module M00125, partly present):
(1) GTP => 2,5-Diamino-6-(5-phospho-D-ribosylamino)pyrimidin-4(3H)-one. GTP + 4 H2O <=> Formate + 2,5-Diamino-6-(5-phospho-D-ribosylamino)pyrimidin-4(3H)-one + 2 Orthophosphate (R00425, EC 3.5.4.25). Catalysed by 3,4-dihydroxy 2-butanone 4-phosphate synthase / GTP cyclohydrolase II: ribA (PSR63_19635).
(2) 2,5-Diamino-6-(5-phospho-D-ribosylamino)pyrimidin-4(3H)-one => 5-Amino-6-(5'-phosphoribosylamino)uracil. 2,5-Diamino-6-(5-phospho-D-ribosylamino)pyrimidin-4(3H)-one + H2O <=> 5-Amino-6-(5'-phosphoribosylamino)uracil + Ammonia (R03459, EC 3.5.4.26). Catalysed by diaminohydroxyphosphoribosylaminopyrimidine deaminase / 5-amino-6-(5-phosphoribosylamino)uracil reductase: ribD (PSR63_13395).
(3) 5-Amino-6-(5'-phosphoribosylamino)uracil => 5-Amino-6-(5'-phospho-D-ribitylamino)uracil. 5-Amino-6-(5'-phospho-D-ribitylamino)uracil + NADP+ <=> 5-Amino-6-(5'-phosphoribosylamino)uracil + NADPH + H+ (R03458, EC 1.1.1.193). Catalysed by diaminohydroxyphosphoribosylaminopyrimidine deaminase / 5-amino-6-(5-phosphoribosylamino)uracil reductase: ribD.
(4) 5-Amino-6-(5'-phospho-D-ribitylamino)uracil => 5-Amino-6-(1-D-ribitylamino)uracil. Reaction R07280. No gene is listed for this step.
(5) New starting compound: D-Ribulose 5-phosphate => L-3,4-Dihydroxybutan-2-one 4-phosphate. D-Ribulose 5-phosphate <=> L-3,4-Dihydroxybutan-2-one 4-phosphate + Formate (R07281, EC 4.1.99.12). Catalysed by 3,4-dihydroxy 2-butanone 4-phosphate synthase / GTP cyclohydrolase II: ribA.
(6) 5-Amino-6-(1-D-ribitylamino)uracil + L-3,4-Dihydroxybutan-2-one 4-phosphate => 6,7-Dimethyl-8-(D-ribityl)lumazine. 5-Amino-6-(1-D-ribitylamino)uracil + L-3,4-Dihydroxybutan-2-one 4-phosphate <=> 6,7-Dimethyl-8-(D-ribityl)lumazine + 2 H2O + Orthophosphate (R04457, EC 2.5.1.78). Catalysed by 6,7-dimethyl-8-ribityllumazine synthase: ribH (PSR63_04060).
(7) 6,7-Dimethyl-8-(D-ribityl)lumazine => Riboflavin. 2 6,7-Dimethyl-8-(D-ribityl)lumazine <=> Riboflavin + 5-Amino-6-(1-D-ribitylamino)uracil (R00066, EC 2.5.1.9). Catalysed by riboflavin synthase: PSR63_01570.
(8) Riboflavin => FMN. ATP + Riboflavin <=> ADP + FMN (R00549, EC 2.7.1.26). Catalysed by riboflavin kinase / FMN adenylyltransferase: PSR63_02500.
(9) FMN => FAD. ATP + FMN <=> Diphosphate + FAD (R00161, EC 2.7.7.2). Catalysed by riboflavin kinase / FMN adenylyltransferase: PSR63_02500.

Further reactions:
Dimethylallyl phosphate + Reduced FMN => Prenylated FMNH2. Dimethylallyl phosphate + Reduced FMN <=> Prenylated FMNH2 + Orthophosphate (R11225, EC 2.5.1.129). Catalysed by flavin prenyltransferase: PSR63_03835.
Dimethylallyl diphosphate => Dimethylallyl phosphate. Dimethylallyl diphosphate + H2O <=> Dimethylallyl phosphate + Orthophosphate (R12896, EC 3.6.1.-). Catalysed by ADP-ribose diphosphatase: PSR63_16780.
